# Homologous recombination - Ehrlichia muris
KEGG pathway emr03440
Organism: Ehrlichia muris (Prokaryotes > Bacteria > Alphaproteobacteria > Ehrlichia)
Projected from a reference pathway through KEGG orthologs, so not all of it need apply to this organism.
Class: Genetic Information Processing > Replication and repair

Homologous recombination (HR) is essential for the accurate repair of DNA double-strand breaks (DSBs), potentially lethal lesions. HR takes place in the late S-G2 phase of the cell cycle and involves the generation of a single-stranded region of DNA, followed by strand invasion, formation of a Holliday junction, DNA synthesis using the intact strand as a template, branch migration and resolution. It is investigated that RecA/Rad51 family proteins play a central role. The breast cancer susceptibility protein Brca2 and the RecQ helicase BLM (Bloom syndrome mutated) are tumor suppressors that maintain genome integrity, at least in part, through HR.

## Genes
EMUR_04525: recombination protein RecJ [K07462; EC 3.1.-.-]
EMUR_01370: single-stranded DNA-binding protein [K03111]
EMUR_00180: recombinase RecF [K03629]
EMUR_02610: DNA repair protein RecO [K03584]
EMUR_01255: recombinase RecR [K06187]
EMUR_04505: recombinase RecA [K03553]
ruvA (EMUR_03590): Holliday junction DNA helicase RuvA [K03550]
ruvB (EMUR_03595): Holliday junction DNA helicase RuvB [K03551; EC 5.6.2.4]
EMUR_04830: crossover junction endodeoxyribonuclease RuvC [K01159; EC 3.1.21.10]
EMUR_00125: ATP-dependent DNA helicase RecG [K03655; EC 5.6.2.4]
EMUR_00920: DNA polymerase III subunit alpha [K02337; EC 2.7.7.7]
EMUR_04140: DNA polymerase III subunit beta [K02338; EC 2.7.7.7]
EMUR_04765: DNA polymerase III subunit gamma/tau [K02343; EC 2.7.7.7]
EMUR_00300: DNA polymerase III subunit delta [K02340; EC 2.7.7.7]
EMUR_01420: DNA polymerase III subunit gamma [K02341; EC 2.7.7.7]
EMUR_02650: DNA polymerase III subunit epsilon [K02342; EC 2.7.7.7]
EMUR_02855: primosomal protein N' [K04066; EC 5.6.2.4]
